A KEGG organism pathway
Organism: Methylocella tundrae (Prokaryotes > Bacteria > Alphaproteobacteria > Methylocella)
Derived from the reference map by orthology, which does not show that the pathway is active here.

[Reaction sequence 1 (genes listed for only part of it)]
1) D-Glyceraldehyde 3-phosphate + Pyruvate <=> 1-Deoxy-D-xylulose 5-phosphate. Pyruvate + D-Glyceraldehyde 3-phosphate <=> 1-Deoxy-D-xylulose 5-phosphate + CO2 (R05636, EC 2.2.1.7). Catalysed by 1-deoxy-D-xylulose-5-phosphate synthase: dxs (MTUNDRAET4_1162).
2) 1-Deoxy-D-xylulose 5-phosphate => 2-C-Methyl-D-erythritol 4-phosphate. 2-C-Methyl-D-erythritol 4-phosphate + NADP+ <=> 1-Deoxy-D-xylulose 5-phosphate + NADPH + H+ (R05688, EC 1.1.1.267). Catalysed by 1-deoxy-D-xylulose-5-phosphate reductoisomerase: dxr (MTUNDRAET4_0379).
3) 2-C-Methyl-D-erythritol 4-phosphate => 4-(Cytidine 5'-diphospho)-2-C-methyl-D-erythritol. 2-C-Methyl-D-erythritol 4-phosphate + CTP <=> 4-(Cytidine 5'-diphospho)-2-C-methyl-D-erythritol + Diphosphate (R05633, EC 2.7.7.60). Catalysed by 2-C-methyl-D-erythritol 4-phosphate cytidylyltransferase / 2-C-methyl-D-erythritol 2,4-cyclodiphosphate synthase: ispDF (MTUNDRAET4_1116).
4) 4-(Cytidine 5'-diphospho)-2-C-methyl-D-erythritol => 2-Phospho-4-(cytidine 5'-diphospho)-2-C-methyl-D-erythritol. 4-(Cytidine 5'-diphospho)-2-C-methyl-D-erythritol + ATP <=> 2-Phospho-4-(cytidine 5'-diphospho)-2-C-methyl-D-erythritol + ADP (R05634, EC 2.7.1.148). Catalysed by 4-diphosphocytidyl-2-C-methyl-D-erythritol kinase: ispE (MTUNDRAET4_0701).
5) 2-Phospho-4-(cytidine 5'-diphospho)-2-C-methyl-D-erythritol => 2-C-Methyl-D-erythritol 2,4-cyclodiphosphate. 2-Phospho-4-(cytidine 5'-diphospho)-2-C-methyl-D-erythritol <=> 2-C-Methyl-D-erythritol 2,4-cyclodiphosphate + CMP (R05637, EC 4.6.1.12). Catalysed by 2-C-methyl-D-erythritol 4-phosphate cytidylyltransferase / 2-C-methyl-D-erythritol 2,4-cyclodiphosphate synthase: ispDF.
6) 2-C-Methyl-D-erythritol 2,4-cyclodiphosphate => 1-Hydroxy-2-methyl-2-butenyl 4-diphosphate. 2-C-Methyl-D-erythritol 2,4-cyclodiphosphate + 2 Reduced ferredoxin <=> 1-Hydroxy-2-methyl-2-butenyl 4-diphosphate + H2O + 2 Oxidized ferredoxin (R08689, EC 1.17.7.1). Catalysed by (E)-4-hydroxy-3-methylbut-2-enyl-diphosphate synthase: ispG (MTUNDRAET4_4136). Alternatively: 1-Hydroxy-2-methyl-2-butenyl 4-diphosphate + H2O + Oxidized flavodoxin <=> 2-C-Methyl-D-erythritol 2,4-cyclodiphosphate + Reduced flavodoxin (R10859, EC 1.17.7.3). Catalysed by (E)-4-hydroxy-3-methylbut-2-enyl-diphosphate synthase: ispG.
7) 1-Hydroxy-2-methyl-2-butenyl 4-diphosphate => Isopentenyl diphosphate. 1-Hydroxy-2-methyl-2-butenyl 4-diphosphate + 2 Reduced ferredoxin + 2 H+ <=> Isopentenyl diphosphate + 2 Oxidized ferredoxin + H2O (R05884, EC 1.17.7.4). Catalysed by 4-hydroxy-3-methylbut-2-en-1-yl diphosphate reductase: ispH (MTUNDRAET4_2101), ispH (MTUNDRAET4_2119).
8) Isopentenyl diphosphate <=> Dimethylallyl diphosphate. Reaction R01123. No gene is listed for this step.

[Reaction sequence 2 (genes listed for only part of it)]
1) Dimethylallyl diphosphate + Isopentenyl diphosphate => Geranyl diphosphate. Dimethylallyl diphosphate + Isopentenyl diphosphate <=> Diphosphate + Geranyl diphosphate (R01658, EC 2.5.1.1). Catalysed by farnesyl diphosphate synthase: MTUNDRAET4_4133.
2) Geranyl diphosphate + Isopentenyl diphosphate => trans,trans-Farnesyl diphosphate. Geranyl diphosphate + Isopentenyl diphosphate <=> Diphosphate + trans,trans-Farnesyl diphosphate (R02003, EC 2.5.1.10). Catalysed by farnesyl diphosphate synthase: MTUNDRAET4_4133.
3) trans,trans-Farnesyl diphosphate + Isopentenyl diphosphate => Geranylgeranyl diphosphate. Reaction R02061. No gene is listed for this step.

[Further reactions]
- Acetyl-CoA <=> Acetoacetyl-CoA. 2 Acetyl-CoA <=> CoA + Acetoacetyl-CoA (R00238, EC 2.3.1.9). Catalysed by acetyl-CoA C-acetyltransferase: thlA (MTUNDRAET4_0067.1), atoB (MTUNDRAET4_3824).
- 1-Hydroxy-2-methyl-2-butenyl 4-diphosphate => Dimethylallyl diphosphate. Dimethylallyl diphosphate + 2 Oxidized ferredoxin + H2O <=> 1-Hydroxy-2-methyl-2-butenyl 4-diphosphate + 2 Reduced ferredoxin + 2 H+ (R08210, EC 1.17.7.4). Catalysed by 4-hydroxy-3-methylbut-2-en-1-yl diphosphate reductase: ispH.
- trans,trans-Farnesyl diphosphate => di-trans,poly-cis-Undecaprenyl diphosphate. trans,trans-Farnesyl diphosphate + 8 Isopentenyl diphosphate <=> di-trans,poly-cis-Undecaprenyl diphosphate + 8 Diphosphate (R06447, EC 2.5.1.31). Catalysed by undecaprenyl diphosphate synthase: ispU (MTUNDRAET4_0377).
- trans,trans-Farnesyl diphosphate => all-trans-Octaprenyl diphosphate. trans,trans-Farnesyl diphosphate + 5 Isopentenyl diphosphate <=> all-trans-Octaprenyl diphosphate + 5 Diphosphate (R09248, EC 2.5.1.90). Catalysed by octaprenyl-diphosphate synthase: ispB (MTUNDRAET4_0705).
- S-Farnesyl protein => Protein C-terminal S-farnesyl-L-cysteine. S-Farnesyl protein + H2O <=> Protein C-terminal S-farnesyl-L-cysteine + Peptide (R09845, EC 3.4.24.84). Catalysed by STE24 endopeptidase: MTUNDRAET4_2676.

Name of this pathway: Terpenoid backbone biosynthesis - Methylocella tundrae
KEGG pathway mtun00900
Class: Metabolism > Metabolism of terpenoids and polyketides
